Ubiquinone biosynthesis in Methylophaga muralis

Class: Cofactor biosynthesis. Proteins placed by automatic annotation (unreviewed entries).

Member: chorismate lyase (EC 4.1.3.40). Genes: ubiC (A9E74_00476, A0A1E3GV96)
  chorismate = 4-hydroxybenzoate + pyruvate [RHEA:16505]
Member: 4-hydroxybenzoate polyprenyltransferase (EC 2.5.1.39). Genes: ubiA (A9E74_00475, A0A1E3GV74)
  all-trans-octaprenyl diphosphate + 4-hydroxybenzoate = 4-hydroxy-3-(all-trans-octaprenyl)benzoate + diphosphate [RHEA:27782]
Member: 2-methoxy-6-polyprenyl-1,4-benzoquinol methylase (EC 2.1.1.201); demethylmenaquinone methyltransferase (EC 2.1.1.163). Genes: ubiE (A9E74_02620, A0A1E3GNJ5)
  a 2-methoxy-6-(all-trans-polyprenyl)benzene-1,4-diol + S-adenosyl-L-methionine = a 5-methoxy-2-methyl-3-(all-trans-polyprenyl)benzene-1,4-diol + S-adenosyl-L-homocysteine + H(+) [RHEA:28286]
  a 2-demethylmenaquinol + S-adenosyl-L-methionine = a menaquinol + S-adenosyl-L-homocysteine + H(+) [RHEA:42640]
Member: 4-hydroxy-3-polyprenylbenzoate decarboxylase (EC 4.1.1.98). Genes: ubiD (A9E74_02740, A0A1E3GN42)
  a 4-hydroxy-3-(all-trans-polyprenyl)benzoate + H(+) = a 2-(all-trans-polyprenyl)phenol + CO2 [RHEA:41680]
Member: 3-demethylubiquinol 3-O-methyltransferase (EC 2.1.1.64); 2-polyprenyl-6-hydroxyphenol methylase (EC 2.1.1.222). Genes: ubiG (A9E74_02524, A0A1E3GNU3)
  a 3-demethylubiquinol + S-adenosyl-L-methionine = a ubiquinol + S-adenosyl-L-homocysteine + H(+) [RHEA:44380]
  a 3-(all-trans-polyprenyl)benzene-1,2-diol + S-adenosyl-L-methionine = a 2-methoxy-6-(all-trans-polyprenyl)phenol + S-adenosyl-L-homocysteine + H(+) [RHEA:31411]
Member: 3-demethoxyubiquinol 3-hydroxylase (EC 1.14.99.60). Genes: coq7 (A9E74_01100, A0A1E3GT21)
  a 5-methoxy-2-methyl-3-(all-trans-polyprenyl)benzene-1,4-diol + AH2 + O2 = a 3-demethylubiquinol + A + H2O [RHEA:50908]
Other members. Genes: ubiJ (A9E74_02621, A0A1E3GNU0), ubiK (A9E74_02517, A0A1E3GP73), ubiH (A9E74_00362, A0A1E3GWC3)
